EMBL GEMs Actinoplanes missouriensis 431, a genome-scale metabolic model of Actinoplanes missouriensis 431: subsystems with one or two reactions
The model file names no subsystems; reactions are grouped by the subsystem or pathway that their identifiers have in BiGG, VMH, KEGG or MetaCyc, so a group may be only a fragment of its pathway.

Aromatic Acid Breakdown
1. HPA permease (3HOXPACt2pp)
   H+ [periplasm] + 3 Hydroxyphenylacetic acid [periplasm] → H+ [cytosol] + 3 Hydroxyphenylacetic acid [cytosol]
   Genes: WP_014442395.1
2. HPA monooxygenase (3HPAOX), EC 1.14.14.9
   H+ + NADH + O2 + 3 Hydroxyphenylacetic acid → H2O + NAD+ + 3-4-Dihydroxyphenylacetate  (cytosol)

Benzoate degradation
1. 3-oxoadipyl-CoA thiolase (3OXCOAT), EC 2.3.1.174
   CoA + 3-Oxoadipyl-CoA → Acetyl-CoA + Succinyl-CoA  (cytosol)
   Genes: WP_014444379.1

Urea cycle and metabolism of amino groups
1. 4-Aminobutyraldehyde:NAD+ oxidoreductase (4ABUTD), EC 1.2.1.3
   4-Aminobutanal + H2O + NADP+ → 4-Aminobutanoate + 2 H+ + NADPH  (cytosol)
   Genes: WP_014440979.1

Pentose and glucuronate interconversions
1. Alpha-N-arabinofuranosidase (ABFA)
   2 H2O + Alpha-L-Arabinan (3 subunits) → 3 L-Arabinose  (extracellular space)
   Genes: WP_014445749.1

Aminosugars metabolism
1. Phosphoacetylglucosamine mutase (ACGAMPM), EC 5.4.2.3
   N-Acetyl-D-glucosamine 6-phosphate ⇌ N-Acetyl-D-glucosamine 1-phosphate  (cytosol)
   Genes: WP_014440775.1

Nucleotides
1. Adenylate kinase (d form) (ADKd)
   DAMP + DATP ⇌ 2 DADP  (cytosol)
   Genes: WP_014440742.1
2. Sulfate adenylyltransferase (SADT), EC 2.7.7.4
   ATP + H+ + Sulfate → Adenosine 5'-phosphosulfate + Diphosphate  (cytosol)
   Genes: WP_014447600.1 and WP_014447601.1

Purine synthesis
1. Adenosine kinase (ADNK3)
   Adenosine + GTP → AMP + GDP + H+  (cytosol)
   Genes: WP_014441528.1
2. Adenosine kinase (ADNK4)
   Adenosine + DGTP → AMP + DGDP + H+  (cytosol)
   Genes: WP_014441528.1

Transport of unknown mechanism
1. Acetamide transport, extracellular (ADtr)
   Acetamide [extracellular space] ⇌ Acetamide [cytosol]

Thiamine metabolism
1. 4 amino 5 hydroxymethyl 2 methylpyrimidine synthetase (AHMMPS)
   5-amino-1-(5-phospho-D-ribosyl)imidazole + 2 H+ → 4-Amino-5-hydroxymethyl-2-methylpyrimidine + Glycolaldehyde + Phosphate  (cytosol)
   Genes: WP_014440761.1

Coenzymes and prosthetic groups
1. 4 amino 5 hydroxymethyl 2 methylpyrimidine synthetase (AHMMPS_1)
   5-amino-1-(5-phospho-D-ribosyl)imidazole + H2O → 4-Amino-5-hydroxymethyl-2-methylpyrimidine + Glycolaldehyde + 0.5 O2 + Phosphate  (cytosol)
   Genes: WP_014440761.1

IMP Biosynthesis
1. Phosphoribosylaminoimidazole carboxylase (AIRCr), EC 4.1.1.21
   5-amino-1-(5-phospho-D-ribosyl)imidazole + CO2 ⇌ 5-amino-1-(5-phospho-D-ribosyl)imidazole-4-carboxylate + H+  (cytosol)
   Genes: (WP_014440929.1 and WP_014440930.1) or (WP_014440929.1 and WP_014440982.1)

Glycerolipid metabolism
1. Alcohol dehydrogenase  glycerol  NADP (ALCD19y), EC 1.1.1.72
   D-Glyceraldehyde + H+ + NADPH → Glycerol + NADP+  (cytosol)
   Genes: WP_014443677.1 or WP_041830081.1
2. D-Glyceraldehyde dehydrogenase (GLYALDDr), EC 1.2.1.3
   D-Glyceraldehyde + H2O + NAD+ → (R)-Glycerate + 2 H+ + NADH  (cytosol)
   Genes: WP_014440979.1 or WP_014447574.1

Ubiquinone Biosynthesis
1. S-adenosylmethione:2-demthylmenaquinone methyltransferase (menaquinone 8) (AMMQT8)
   2-Demethylmenaquinone 8 + S-Adenosyl-L-methionine + H+ → S-Adenosyl-L-homocysteine + Menaquinol 8  (cytosol)
   Genes: WP_014440400.1

ATP-driven transport
1. L-arginine transport via ABC system (ARGabc), EC 3.6.3.21
   ATP [cytosol] + H2O [cytosol] + L-Arginine [extracellular space] → ADP [cytosol] + L-Arginine [cytosol] + H+ [cytosol] + Phosphate [cytosol]
   Genes: WP_014440592.1 and WP_014443452.1 and WP_014443453.1
2. Raffinose transport via ABC system (import) (RAFFabc)
   ATP [cytosol] + H2O [cytosol] + Raffinose [extracellular space] → ADP [cytosol] + H+ [cytosol] + Phosphate [cytosol] + Raffinose [cytosol]
   Genes: WP_014446252.1 and WP_014446253.1 and WP_014446355.1

Glycine, serine and threonine metabolism
1. Betaine-aldehyde dehydrogenase (BETALDHx), EC 1.2.1.8
   Betaine aldehyde + H2O + NAD+ → Glycine betaine + 2 H+ + NADH  (cytosol)
   Genes: WP_014445826.1 or WP_014447497.1 or WP_014447575.1
2. Glycine-cleavage complex (GCCa), EC 1.4.4.2
   Glycine + H+ + Lipoylprotein → CO2 + S Aminomethyldihydrolipoylprotein  (cytosol)
   Genes: WP_014444314.1

Alternate Carbon and Nitrogen source, Amines and Polyamines Metabolism
1. Betaine-aldehyde dehydrogenase (BETALDHy), EC 1.2.1.8
   Betaine aldehyde + H2O + NADP+ → Glycine betaine + 2 H+ + NADPH  (cytosol)
   Genes: WP_014445826.1 or WP_014447575.1
2. CHOLINE-SULFATASE-RXN (CHOLSH), EC 3.1.6.6
   H2O + Choline sulfate → Choline + H+ + Sulfate  (cytosol)
   Genes: WP_014445371.1

Cellulose Metabolism
1. Cellobiose phosphorylase (CEPA), EC 2.4.1.20
   Phosphate + Cellobiose ⇌ D-Glucose 1-phosphate + D-Glucose  (cytosol)
   Genes: WP_014442305.1

Methanogenesis
1. CODH2r
   H2O + 2 Ferredoxin (oxidized) 2[4Fe-4S] + Carbon monoxide → CO2 + 2 H+ + 2 Ferredoxin (reduced) 2[4Fe-4S]  (cytosol)
   Genes: WP_014445889.1 and WP_014445890.1 and WP_014445891.1

cyanophycin metabolism
1. Cyanophycinase (CYPHYC)
   2 H2O + Cyanophycin (multi-Larginyl-poli [L--aspartic acid]) polimer (n+2) → L-Arginine + L-Aspartate + Cyanophycin (multi-Larginyl-poli [L--aspartic acid]) polimer (n)  (cytosol)
   Genes: WP_014446374.1
2. Cyanophycin sinthetase (CYPHYS)
   L-Arginine + L-Aspartate + 2 ATP + Cyanophycin (multi-Larginyl-poli [L--aspartic acid]) polimer (n) → 2 ADP + 2 H+ + 2 Phosphate + Cyanophycin (multi-Larginyl-poli [L--aspartic acid]) polimer (n+2)  (cytosol)
   Genes: WP_014446373.1

Folate biosynthesis
1. Dihydroneopterin aldolase (DHNPA_1)
   Dihydroneopterin → Glycolaldehyde + 2 Amino 4 hydroxy 6 hydroxymethyl 7 8 dihydropteridine  (cytosol)
2. Dihydropteroate synthase (DHPS)
   4-Aminobenzoate + 2 Amino 4 hydroxy 6 hydroxymethyl 7 8 dihydropteridine → Dihydropteroate + H2O  (cytosol)
   Genes: WP_083888825.1

UTP/CTP de novo Synthesis
1. DHORD3, EC 1.3.3.1
   (S)-Dihydroorotate + Menaquinone 6 ⇌ Orotate + Menaquinol 6  (cytosol)
   Genes: WP_014446320.1

Phenylacetyl-CoA pathway
1. 1,2-Dihydroxy-1,2-dihydrophenylacetyl-CoA Hydratase/Isomerase/Ketothiolase complex (DHPACCOAHIT)
   CoA + 2 H2O + 1,2-Dihydroxy-1,2-dihydrophenylacetyl-CoA → (3S)-3-Hydroxyadipyl-CoA + Acetyl-CoA + H+ + H2  (cytosol)
   Genes: (WP_014444379.1 and WP_014444433.1 and WP_014444465.1) or (WP_014444379.1 and WP_014444465.1 and WP_014447669.1)

Riboflavin metabolism
1. GTP cyclohydrolase II (GTPCII)
   GTP + 3 H2O → Formate + 2 H+ + Diphosphate + 2 5 Diamino 6 hydroxy 4 5 phosphoribosylamino pyrimidine  (cytosol)
   Genes: WP_014441453.1 or WP_014445202.1
2. Diaminohydroxyphosphoribosylaminopyrimidine deaminase (DHPPDA)
   H+ + H2O + 2 5 Diamino 6 hydroxy 4 5 phosphoribosylamino pyrimidine → 5-Amino-6-(5'-phosphoribosylamino)uracil + Ammonium  (cytosol)
   Genes: WP_014440644.1 or WP_014446145.1 or WP_014446303.1

Valine, leucine and isoleucine degradation
1. 3-hydroxyacyl-CoA dehydratase (3-hydroxyisobutyryl-CoA) (mitochondria) (ECOAH12), EC 4.2.1.17
   H2O + 2-Methylprop-2-enoyl-CoA → (S)-3-Hydroxyisobutyryl-CoA  (cytosol)

Methane metabolism
1. Formate dehydrogenase (FDH), EC 1.2.1.2
   Formate + NAD+ → CO2 + NADH  (cytosol)
   Genes: WP_014441876.1 and WP_014448163.1

Wood Ljungadhl Pathway
1. Formate Dehydrogenase(Ferredoxin dependent) (FDH7)
   CO2 + H+ + Ferredoxin (reduced form 4:2) → Formate + Ferredoxin (oxidized form 4:2)  (cytosol)
   Genes: WP_014442421.1

Iron uptake and metabolism
1. Flavodoxin reductase (NADPH) (FLDR2)
   2 Flavodoxin semi oxidized + NADPH → 2 Flavodoxin reduced + H+ + NADP+  (cytosol)

Energy Metabolism
1. Flavodoxin : nadp reductase (FLNDPR2r)
   2 Flavodoxin reduced + H+ + NADH + 2 NADP+ ⇌ 2 Flavodoxin semi oxidized + NAD+ + 2 NADPH  (cytosol)
2. NADH dehydrogenase (NADHDH)
   3 H+ [cytosol] + NADH [cytosol] + Ubiquinone [cytosol] → NAD+ [cytosol] + 2 H+ [extracellular space] + Ubiquinol [cytosol]
   Genes: WP_014445577.1

Photosynthesis
1. Ferredoxin---NADP+ reductase (FNOR), EC 1.18.1.2
   H+ + NADP+ + 2 Reduced ferredoxin ⇌ NADPH + 2 Oxidized ferredoxin  (cytosol)

Respiratory chain
1. FRDO, EC 1.18.1.2
   NADP+ + Reduced ferredoxin ⇌ H+ + NADPH + Oxidized ferredoxin  (cytosol)
   Genes: WP_014447675.1 and WP_014447676.1

One carbon pool by folate
1. Glycine cleavage complex (GCCb), EC 2.1.2.10
   5,6,7,8-Tetrahydrofolate + S Aminomethyldihydrolipoylprotein → 5,10-Methylenetetrahydrofolate + Ammonium + Dihydrolipolprotein  (cytosol)
   Genes: WP_014441509.1 or WP_041829992.1

Glucan Metabolism
1. Glucan hydrolysis by beta-1,4- and beta-1,3 glucosidase (GLS)
   3 H2O + Beta-1,3/1,4-glucan (Barley, n=4, Glc beta1->3,4 Glc) → 4 D-Glucose  (cytosol)
   Genes: WP_014441832.1 or WP_014443888.1 or WP_014447416.1
2. Glucan hydrolysis by beta-1,4- and beta-1,3 glucosidase (GLS2)
   5 H2O + Beta-1,3/1,4-glucan (Barley, n=6, Glc beta1->3,4 Glc) → 6 D-Glucose  (cytosol)
   Genes: WP_014441832.1 or WP_014443888.1 or WP_014447416.1

Putative Transporters
1. 4-aminobutyrate/glutamate antiport (GLUABUTt7)
   4-Aminobutanoate [cytosol] + L-Glutamate [extracellular space] ⇌ L-Glutamate [cytosol] + 4-Aminobutanoate [extracellular space]
   Genes: WP_041829641.1

Glyoxylate and dicarboxylate metabolism
1. Glycolate oxidase (GLYCTO1), EC 1.1.3.15
   Glycolate + O2 → Glyoxylate + Hydrogen peroxide  (cytosol)
   Genes: WP_014444117.1 or WP_051042020.1 or (WP_014445210.1 and WP_014445211.1 and WP_014445212.1)
2. Glyoxylate oxidase (GLXO1)
   Glyoxylate + H2O + NAD+ → 2 H+ + NADH + Oxalate  (cytosol)
   Genes: WP_014440979.1 or WP_014447574.1

Glutathione metabolism
1. Glutathione peridoxase (GTHPi), EC 1.11.1.9
   2 Reduced glutathione + Hydrogen peroxide → Oxidized glutathione + 2 H2O  (cytosol)
   Genes: WP_014443444.1
2. Glutathione hydralase (periplasmic) (GTHRDH_syn), EC 3.4.19, 3.4.19.13
   Reduced glutathione + H2O → Cys-Gly + L-Glutamate  (cytosol)
   Genes: WP_014440673.1

Terpenoid backbone biosynthesis
1. Hydroxymethylglutaryl-CoA lyase (HMGL), EC 4.1.3.4
   Hydroxymethylglutaryl CoA → Acetoacetate + Acetyl-CoA  (cytosol)
   Genes: WP_014440146.1

Fatty acid elongation
1. B-ketoacyl synthetase (palmitate, n-C16:0) (KAS8), EC 2.3.1.85
   Acetyl-CoA + 20 H+ + 7 Malonyl-CoA + 14 NADPH → 7 CO2 + 8 CoA + 6 H2O + Hexadecanoate (n-C16:0) + 14 NADP+  (cytosol)
   Genes: WP_014441424.1 and WP_014441850.1

Channel-type facilitator
1. Potassium transport out via proton antiport (Kt3r)
   Potassium [cytosol] + H+ [extracellular space] → H+ [cytosol] + Potassium [extracellular space]
   Genes: WP_014440208.1
2. Nitrite transport, extracellular (NARK)
   Nitrite [cytosol] → Nitrite [extracellular space]
   Genes: WP_014443966.1

Laminarine Metabolism
1. Laminaribiase (LMN2)
   H2O + Laminaribiose → 2 D-Glucose  (cytosol)
   Genes: WP_014441832.1 or WP_014443888.1
2. Laminarinase (extracellular) (LMNe)
   14 H2O + Laminarin (n=30 repeat units, beta -1,3 glc) → 15 Laminaribiose  (extracellular space)
   Genes: WP_014447416.1

Inositol phosphate metabolism
1. Myo Inositol 1 phosphate synthase (MI1PS), EC 5.5.1.4
   D-Glucose 6-phosphate → 1D-myo-Inositol 1-phosphate  (cytosol)
   Genes: WP_014444661.1 or WP_041831727.1

1 2 Propanediol Catabolism
1. Methylmalonate-semialdehyde dehydrogenase (propanol) (MMSAD2), EC 1.2.1.87
   CoA + NAD+ + Propanal ⇌ H+ + NADH + Propanoyl-CoA  (cytosol)
   Genes: WP_041829883.1

Inositol Metabolism
1. Methylmalonate-semialdehyde dehydrogenase (malonic semialdehyde) (MMSAD3), EC 1.2.1.27
   CoA + Malonate semialdehyde + NAD+ → Acetyl-CoA + CO2 + NADH  (cytosol)
   Genes: WP_041829883.1

Sugar Metabolism
1. MOTS
   Maltoheptaose → Maltooligosyltrehalose  (cytosol)
   Genes: WP_014446495.1
2. MOTH
   H2O + Maltooligosyltrehalose → Maltopentaose + Trehalose  (cytosol)
   Genes: WP_014446494.1

NAD Metabolism
1. Nicotinate-mononucleotide adenylyltransferase (NADS2), EC 6.3.5.1
   ATP + Deamino-NAD+ + L-Glutamine + H2O → AMP + L-Glutamate + H+ + NAD+ + Diphosphate  (cytosol)
   Genes: WP_014441466.1
2. Purine nucleoside phosphorylase (PNP), EC 2.4.2.1
   Phosphate + N Ribosylnicotinamide C11H15N2O5 ⇌ H+ + Nicotinamide + Alpha-D-Ribose 1-phosphate  (cytosol)
   Genes: WP_014447962.1

Nicotinate and nicotinamide metabolism
1. NAPRTase (NAPRT), EC 2.4.2.11
   H+ + Nicotinate + 5-Phospho-alpha-D-ribose 1-diphosphate → Nicotinate D-ribonucleotide + Diphosphate  (cytosol)
   Genes: WP_014441055.1

Purine metabolism
1. Nucleoside diphosphate kinase  ATPIDP (NDPK9), EC 2.7.4.6
   ATP + IDP → ADP + ITP  (cytosol)
   Genes: WP_014441250.1

Other
1. Ammomnium proton dissociation (NH3c)
   H+ + Ammonia ⇌ Ammonium  (cytosol)
   Genes: none (spontaneous)

Biomass and maintenance functions
1. Nucleoside-triphosphatase (ATP) (NTP1), EC 3.6.4.9
   ATP + H2O → ADP + H+ + Phosphate  (cytosol)
   Genes: WP_014440203.1 or WP_014447816.1 or WP_083888855.1
2. ATP maintenance requirement (ATPM), EC 3.6.1.15, 3.6.1.3, 3.6.1.5
   ATP + H2O → ADP + H+ + Phosphate  (cytosol)
   Genes: none (spontaneous)

Gluconeogenesis
1. Pyruvate dehydrogenase (lipoamide) (PDHa), EC 1.2.4.1
   H+ + Pyruvate + Lipoamide → CO2 + S-Acetyldihydrolipoamide  (cytosol)
   Genes: WP_014443485.1 and WP_014443486.1
2. Pyruvate dehydrogenase (dihydrolipoamide) reversible (PDHbr), EC 2.3.1.12
   CoA + S-Acetyldihydrolipoamide ⇌ Acetyl-CoA + Dihydrolipoamide  (cytosol)

Phenylalanine metabolism
1. Phenylacetyl-CoA oxygenase/reductase (PHACOAOR)
   H2 + O2 + Phenylacetyl-CoA → 1,2-Dihydroxy-1,2-dihydrophenylacetyl-CoA  (cytosol)
   Genes: WP_014444461.1 and WP_014444463.1 and WP_041829951.1 and WP_041829952.1 and WP_041829953.1

Respiration
1. Polyphosphate kinase (PPK2r)
   ATP + Diphosphate → ADP + Inorganic triphosphate  (cytosol)
   Genes: WP_014446216.1 or WP_083888757.1
2. Polyphosphate kinase (PPKr)
   ATP + Phosphate → ADP + Diphosphate  (cytosol)
   Genes: WP_014446216.1

CoA Biosynthesis
1. 4'-Phosphopantothenate:L-cysteine ligase (PPNCL3), EC 6.3.2.5
   D-4'-Phosphopantothenate + ATP + L-Cysteine → N-((R)-4-Phosphopantothenoyl)-L-cysteine + AMP + H+ + Diphosphate  (cytosol)
   Genes: WP_014446314.1

Vitamin B6 metabolism
1. Pyridoxine oxidase (PYDXNO), EC 1.4.3.5
   O2 + Pyridoxine → Hydrogen peroxide + Pyridoxal  (cytosol)
   Genes: WP_014440782.1 or WP_041830431.1

Pyridoxine Metabolism
1. Pyridoxal oxidase (PYDXO), EC 1.4.3.5
   2 Hydrogen peroxide + Pyridoxamine → 2 H2O + Ammonium + 0.5 O2 + Pyridoxal  (cytosol)
   Genes: WP_041830431.1

Secondary transporters
1. D sorbitol transport in via proton symport (SBTt2)
   H+ [extracellular space] + D-Sorbitol [extracellular space] → H+ [cytosol] + D-Sorbitol [cytosol]

Cofactor Metabolism
1. SHCHCS
   Isochorismate + Succinic semialdehyde → 2-Succinyl-6-hydroxy-2,4-cyclohexadiene-1-carboxylate + Pyruvate  (cytosol)
2. SHCHF2
   Fe2+ + Sirohydrochlorin 2 → 2 H+ + Siroheme  (cytosol)
   Genes: WP_014441205.1

Glycogen and sucrose metabolism
1. Sucrose phosphate synthase (SPS), EC 2.4.1.14
   D-Fructose 6-phosphate + UDPglucose → H+ + Sucrose 6-phosphate + UDP  (cytosol)
2. Sucrose-phosphate phosphatase (SPP), EC 3.1.3.24
   H2O + Sucrose 6-phosphate → Phosphate + Sucrose  (cytosol)
   Genes: WP_041831546.1

Oxidoreduction of electron transfer metabolites
1. Succinyl-coA reductase (NADPH) (SSCOARy), EC 1.2.1.76
   H+ + NADPH + Succinyl-CoA ⇌ CoA + NADP+ + Succinic semialdehyde  (cytosol)
   Genes: WP_014445224.1

SUCC transport
1. Succinate transport via ABC system (SUCCabc)
   ATP [cytosol] + H2O [cytosol] + Succinate [extracellular space] → ADP [cytosol] + H+ [cytosol] + Phosphate [cytosol] + Succinate [cytosol]
   Genes: WP_041829795.1

Lipopolysaccharide biosynthesis
1. DTDP-4-dehydrorhamnose reductase (TDPDRRr), EC 1.1.1.133
   DTDP-L-rhamnose + NADP+ ⇌ DTDP-4-dehydro-6-deoxy-L-mannose + H+ + NADPH  (cytosol)
   Genes: WP_041830753.1

Cofactor and Prosthetic Group Metabolism
1. Hydrogen peroxide reductase (thioredoxin) (THIORDXi), EC 1.11.1.16
   Hydrogen peroxide + Reduced thioredoxin → 2 H2O + Oxidized thioredoxin  (cytosol)
   Genes: WP_014443444.1 or (WP_014441078.1 and WP_014447268.1) or (WP_014441078.1 and WP_014447651.1) or (WP_014441078.1 and WP_014448213.1)

Tryptophan metabolism
1. Tryptophan transaminase (TRPTA), EC 2.6.1.27
   2-Oxoglutarate + L-Tryptophan ⇌ L-Glutamate + Indolepyruvate  (cytosol)
   Genes: WP_014441670.1 or WP_014443996.1 or WP_014444831.1 or WP_014448216.1

Aminosugar metabolism
1. UDP-N-acetyl-D-glucosamine 2-epimerase (Hydrolysis) (UAG2EMA), EC 5.1.3.7
   H2O + UDP-N-acetyl-D-glucosamine → N-Acetyl-D-mannosamine + H+ + UDP  (cytosol)
   Genes: WP_014445980.1 or WP_014447978.1